Hexose metabolism in Caulobacter radicis

Class: Carbohydrate metabolism. Proteins placed by automatic annotation (unreviewed entries).

Member: aldose 1-epimerase (EC 5.1.3.3). Genes: DDF65_03725 (A0A2T9JWJ0)
  alpha-D-glucose = beta-D-glucose [RHEA:10264]
